Organism: Parasulfuritortus cantonensis. Proteins placed by automatic annotation (unreviewed entries).

Sub-pathway: sulfite from sulfate
Step 1 of 3: sulfate adenylyltransferase (EC 2.7.7.4). Genes: sat (EZJ19_10330, A0A4R1B8L4)
  sulfate + ATP + H(+) = adenosine 5'-phosphosulfate + diphosphate [RHEA:18133]
Step 2 of 3: adenylyl-sulfate kinase (EC 2.7.1.25). Genes: cysC (EZJ19_03040, A0A4R1BKI1), cysC (EZJ19_02220, A0A4R1BM41)
  adenosine 5'-phosphosulfate + ATP = 3'-phosphoadenylyl sulfate + ADP + H(+) [RHEA:24152]

Pathway: hydrogen sulfide biosynthesis (sulfur metabolism) in Parasulfuritortus cantonensis.
